# Thiamine metabolism - Streptomyces noursei ZPM
KEGG pathway sall00730
Organism: Streptomyces noursei ZPM (Prokaryotes > Bacteria > Actinomycetota > Streptomyces)
Genes are placed on KEGG's reference pathway by orthology. The organism may not use every step.
Class: Metabolism > Metabolism of cofactors and vitamins

Thiamine biosynthesis, prokaryotes, AIR (+ DXP/glycine) => TMP/TPP (module M00895, partly present)
1. Sulfur-carrier protein => Adenylyl-[sulfur-carrier protein]. Reaction R07459. No gene is listed for this step.
2. Adenylyl-[sulfur-carrier protein] => Thiocarboxy-[sulfur-carrier protein]. Reaction R07461. No gene is listed for this step.
3. New starting compound: Glycine => Iminoglycine. Glycine + Oxygen <=> Iminoglycine + Hydrogen peroxide (R07463, EC 1.4.3.19). Catalysed by glycine oxidase: SAZ_14280.
4. 1-Deoxy-D-xylulose 5-phosphate + Iminoglycine + Thiocarboxy-[sulfur-carrier protein] => 2-[(2R,5Z)-2-Carboxy-4-methylthiazol-5(2H)-ylidene]ethyl phosphate. 1-Deoxy-D-xylulose 5-phosphate + Iminoglycine + Thiocarboxy-[sulfur-carrier protein] <=> 2-[(2R,5Z)-2-Carboxy-4-methylthiazol-5(2H)-ylidene]ethyl phosphate + Sulfur-carrier protein + 2 H2O (R10247, EC 2.8.1.10). Catalysed by thiazole synthase: thiG (SAZ_14290).
5. 2-[(2R,5Z)-2-Carboxy-4-methylthiazol-5(2H)-ylidene]ethyl phosphate => 2-(2-Carboxy-4-methylthiazol-5-yl)ethyl phosphate. Reaction R09977. No gene is listed for this step.
6. New starting compound: Aminoimidazole ribotide => 4-Amino-2-methyl-5-(phosphooxymethyl)pyrimidine. Aminoimidazole ribotide + S-Adenosyl-L-methionine <=> 4-Amino-2-methyl-5-(phosphooxymethyl)pyrimidine + 5'-Deoxyadenosine + L-Methionine + Formate + CO (R03472, EC 4.1.99.17). Catalysed by phosphomethylpyrimidine synthase: SAZ_22730.
7. 4-Amino-2-methyl-5-(phosphooxymethyl)pyrimidine => 4-Amino-5-hydroxymethyl-2-methylpyrimidine diphosphate. ATP + 4-Amino-2-methyl-5-(phosphooxymethyl)pyrimidine <=> ADP + 4-Amino-5-hydroxymethyl-2-methylpyrimidine diphosphate (R04509, EC 2.7.4.7). Catalysed by hydroxymethylpyrimidine/phosphomethylpyrimidine kinase: SAZ_30125.
8. 4-Amino-5-hydroxymethyl-2-methylpyrimidine diphosphate + 2-(2-Carboxy-4-methylthiazol-5-yl)ethyl phosphate => Thiamin monophosphate. 4-Amino-5-hydroxymethyl-2-methylpyrimidine diphosphate + 2-(2-Carboxy-4-methylthiazol-5-yl)ethyl phosphate <=> Thiamin monophosphate + Diphosphate + CO2 (R10712, EC 2.5.1.3). Catalysed by thiamine-phosphate pyrophosphorylase: SAZ_14265.
9. Thiamin monophosphate => Thiamin diphosphate. ATP + Thiamin monophosphate <=> ADP + Thiamin diphosphate (R00617, EC 2.7.4.16). Catalysed by thiamine-monophosphate kinase: SAZ_30120.

Thiamine salvage pathway, HMP/HET => TMP (module M00899, partly present)
1. 5-(2-Hydroxyethyl)-4-methylthiazole => 4-Methyl-5-(2-phosphooxyethyl)thiazole. Reaction R04448. No gene is listed for this step.
2. New starting compound: 4-Amino-5-hydroxymethyl-2-methylpyrimidine => 4-Amino-2-methyl-5-(phosphooxymethyl)pyrimidine. ATP + 4-Amino-5-hydroxymethyl-2-methylpyrimidine <=> ADP + 4-Amino-2-methyl-5-(phosphooxymethyl)pyrimidine (R03471, EC 2.7.1.49). Catalysed by hydroxymethylpyrimidine/phosphomethylpyrimidine kinase: SAZ_30125.
3. 4-Amino-2-methyl-5-(phosphooxymethyl)pyrimidine => 4-Amino-5-hydroxymethyl-2-methylpyrimidine diphosphate. Reaction R04509 (SAZ_30125), as in step 7 of module M00895.
4. 4-Amino-5-hydroxymethyl-2-methylpyrimidine diphosphate + 4-Methyl-5-(2-phosphooxyethyl)thiazole => Thiamin monophosphate. 4-Amino-5-hydroxymethyl-2-methylpyrimidine diphosphate + 4-Methyl-5-(2-phosphooxyethyl)thiazole <=> Diphosphate + Thiamin monophosphate (R03223, EC 2.5.1.3). Catalysed by thiamine-phosphate pyrophosphorylase: SAZ_14265.

Further reactions
  Thiamin monophosphate => Thiamine. Thiamin monophosphate + H2O <=> Thiamine + Orthophosphate (R02135, EC 3.1.3.1, 3.1.3.100). Catalysed by alkaline phosphatase: SAZ_40295; ribosome biogenesis GTPase / thiamine phosphate phosphatase: SAZ_28430, SAZ_31890.
  Thiamin diphosphate => Thiamin monophosphate. Thiamin diphosphate + H2O <=> Thiamin monophosphate + Orthophosphate (R00615, EC 3.6.1.-). Catalysed by ribosome biogenesis GTPase / thiamine phosphate phosphatase: SAZ_28430, SAZ_31890.
  Thiamin diphosphate => Thiamin triphosphate. Thiamin diphosphate + ADP <=> Thiamin triphosphate + AMP (R11319, EC 2.7.4.3). Catalysed by adenylate kinase: SAZ_20175.
  D-Glyceraldehyde 3-phosphate + Pyruvate => 1-Deoxy-D-xylulose 5-phosphate. Pyruvate + D-Glyceraldehyde 3-phosphate <=> 1-Deoxy-D-xylulose 5-phosphate + CO2 (R05636, EC 2.2.1.7). Catalysed by 1-deoxy-D-xylulose-5-phosphate synthase: SAZ_31250.
  [Enzyme]-cysteine + L-Cysteine => [Enzyme]-S-sulfanylcysteine. [Enzyme]-cysteine + L-Cysteine <=> [Enzyme]-S-sulfanylcysteine + L-Alanine (R07460, EC 2.8.1.7). Catalysed by cysteine desulfurase: SAZ_14520, SAZ_29645.

Compounds on the reference map, across all species
NAD+; Pyridoxal phosphate; Pyruvate; Glycine; Thiamin diphosphate; L-Tyrosine; L-Cysteine; D-Glyceraldehyde 3-phosphate; Thiamine; Thiamin monophosphate; 4-Amino-5-hydroxymethyl-2-methylpyrimidine; Thiamine acetic acid; Thiamin triphosphate; Aminoimidazole ribotide; 5-(2-Hydroxyethyl)-4-methylthiazole; 4-Methyl-5-(2-phosphooxyethyl)thiazole; 4-Amino-2-methyl-5-(phosphooxymethyl)pyrimidine; 4-Amino-5-hydroxymethyl-2-methylpyrimidine diphosphate; Thiamine aldehyde; 1-Deoxy-D-xylulose 5-phosphate; Iminoglycine; Sulfur-carrier protein; [Enzyme]-cysteine; [Enzyme]-S-sulfanylcysteine; Adenylyl-[sulfur-carrier protein]; Thiocarboxy-[sulfur-carrier protein]; N-Formyl-4-amino-5-aminomethyl-2-methylpyrimidine; 2-[(2R,5Z)-2-Carboxy-4-methylthiazol-5(2H)-ylidene]ethyl phosphate; 2-(2-Carboxy-4-methylthiazol-5-yl)ethyl phosphate; 4-Amino-5-aminomethyl-2-methylpyrimidine; ADP-5-ethyl-4-methylthiazole-2-carboxylate

Related pathways
  Glycolysis / Gluconeogenesis; Purine metabolism; Glycine, serine and threonine metabolism; Cysteine and methionine metabolism; Phenylalanine, tyrosine and tryptophan biosynthesis; Vitamin B6 metabolism
